Organism: Drosophila melanogaster. Proteins placed by automatic annotation (unreviewed entries).

Sub-pathway: D-ribose 5-phosphate from D-ribulose 5-phosphate (non-oxidative stage)
Step 1 of 1: ribose-5-phosphate isomerase (EC 5.3.1.6). Genes: CG30410 (A9UNB7), Rpi (CG30410, Q8MLS2)
  aldehydo-D-ribose 5-phosphate = D-ribulose 5-phosphate [RHEA:14657]

Sub-pathway: D-glyceraldehyde 3-phosphate and beta-D-fructose 6-phosphate from D-ribose 5-phosphate and D-xylulose 5-phosphate (non-oxidative stage)
Step 2 of 3: transaldolase (EC 2.2.1.2). Genes: CG2827-RA (B3DMP7)
  D-sedoheptulose 7-phosphate + D-glyceraldehyde 3-phosphate = D-erythrose 4-phosphate + beta-D-fructose 6-phosphate [RHEA:17053]

Sub-pathway: D-ribulose 5-phosphate from D-glucose 6-phosphate (oxidative stage)
Step 1 of 3: glucose-6-phosphate dehydrogenase (NADP(+)) (EC 1.1.1.49); glucose-6-phosphate dehydrogenase [NAD(P)(+)] (EC 1.1.1.363). Genes: G6pdl (CG7140, Q8T8Z3)
  D-glucose 6-phosphate + NADP(+) = 6-phospho-D-glucono-1,5-lactone + NADPH + H(+) [RHEA:15841]
Step 3 of 3: phosphogluconate dehydrogenase (NADP(+)-dependent, decarboxylating) (EC 1.1.1.44). Genes: Pgd (A0A0F6T1J9)
  6-phospho-D-gluconate + NADP(+) = D-ribulose 5-phosphate + CO2 + NADPH [RHEA:10116]

Not placed at a step:
Other members. Genes: Pgd (A0A0F6T1G6)

Pathway: pentose phosphate pathway (carbohydrate degradation) in Drosophila melanogaster.
